Nitrogen metabolism in Fluviicola taffensis DSM 16823
Subsystem of EMBL GEMs Fluviicola taffensis DSM 16823, a genome-scale metabolic model of Fluviicola taffensis DSM 16823. It holds 5 reactions and 3 genes.
The model file names no subsystems; reactions are grouped by the subsystem or pathway that their identifiers have in BiGG, VMH, KEGG or MetaCyc, so a group may be only a fragment of its pathway.

reaction | equation | compartment | EC | gene rule | PMID
Allantoinase | Allantoin + H2O → Allantoate + H+ | cytosol | 3.5.2.5 | WP_013684958.1 | -
GLYCL 2 | CO2 + 5,10-Methylenetetrahydrofolate + NADH + Ammonium → Glycine + NAD+ + 5,6,7,8-Tetrahydrofolate | cytosol | 2.1.2.10 | WP_013688674.1 | -
Carboxylic acid dissociation | CO2 + H2O ⇌ Carbonic acid | cytosol | - | WP_013685908.1 | -
Nitrite Reductase (Menaquinole-8, periplasm) | 3 Menaquinol 8 [cytosol] + 2 H+ [periplasm] + Nitrite [periplasm] → 3 Menaquinone 8 [cytosol] + 2 H2O [periplasm] + Ammonium [periplasm] | several | - | - | -
Ureidoglycolate hydrolase | 2 H+ + H2O + (-)-Ureidoglycolate → CO2 + Glyoxylate + 2 Ammonium | cytosol | 3.5.3.19 | - | -

Genes: WP_013684958.1, WP_013688674.1, WP_013685908.1